AGORA2 Prevotella buccae D17: Vitamin B2 metabolism
Organism: Prevotella buccae D17
12 reactions and 14 genes.
Reactions are grouped by the subsystem they have in other AGORA2 strains.

- D-ribulose 5-phosphate(2-) -> 3,4-dihydroxy-2-butanone 4-phosphate + Formate + proton in the cytoplasm. 3,4-Dihydroxy-2-butanone-4-phosphate synthase (EC 4.1.99.12), encoded by 575611.3.1161_6.peg. MetaNetX MNXR26412.
- 4-(1-D-Ribitylamino)-5-aminouracil + 3,4-dihydroxy-2-butanone 4-phosphate -> 6,7-Dimethyl-8-(1-D-ribityl)lumazine + 2 Water + hydrogenphosphate in the cytoplasm. riboflavin synthase (EC 2.5.1.9), encoded by 575611.3.212_8.peg. MetaNetX MNXR82301.
- 2 6,7-Dimethyl-8-(1-D-ribityl)lumazine -> 4-(1-D-Ribitylamino)-5-aminouracil + Riboflavin in the cytoplasm. riboflavin synthase (EC 2.5.1.9), encoded by 575611.3.1678_10.peg. MetaNetX MNXR84099.
- ATP + Riboflavin -> ADP + FMN + proton in the cytoplasm. Riboflavin Kinase (EC 2.7.1.26), encoded by 575611.3.840_17_19.peg. KEGG R00549; MetaNetX MNXR103429.
- ATP + FMN + proton -> Flavin adenine dinucleotide oxidized + Diphosphate in the cytoplasm. FMN Adenylyltransferase (EC 2.7.7.2), encoded by 575611.3.840_17_19.peg. Rhea 17240; KEGG R00161; MetaNetX MNXR95501.
- 2,5-Diamino-6-(ribosylamino)-4-(3H)-pyrimidinone 5-phosphate + Water + proton -> 5-Amino-6-(5-phosphoribosylamino)uracil + Ammonium in the cytoplasm. diaminohydroxyphosphoribosylaminopryrimidine deaminase (25drapp) (EC 3.5.4.26), encoded by 575611.3.2382_2_5.peg.
- 5-Amino-6-(5-phosphoribosylamino)uracil + proton + Nicotinamide adenine dinucleotide phosphate - reduced -> 5-Amino-6-(5-phosphoribitylamino)uracil + Nicotinamide adenine dinucleotide phosphate in the cytoplasm. 5-amino-6-(5-phosphoribosylamino)uracil reductase (EC 1.1.1.193), encoded by 575611.3.2382_2_5.peg. MetaNetX MNXR745.
- 4 Fe2+ + 4 proton + O2 -> 4 Fe3+ + 2 Water in the cytoplasm. Ferroxidase (EC 1.16.3.1), encoded by HMPREF0649_RS06845. MetaNetX MNXR2250.
- GTP + 3 Water -> 2,5-Diamino-6-hydroxy-4-(5-phosphoribosylamino)-pyrimidine + Formate + 2 proton + Diphosphate in the cytoplasm. GTP cyclohydrolase II (EC 3.5.4.25), encoded by 575611.3.1161_6.peg. MetaNetX MNXR2835.
- 2,5-Diamino-6-hydroxy-4-(5-phosphoribosylamino)-pyrimidine + Water + proton -> 5-Amino-6-(5-phosphoribosylamino)uracil + Ammonium in the cytoplasm. diaminohydroxyphosphoribosylaminopyrimidine deaminase (EC 3.5.4.26), encoded by HMPREF0649_RS04925. MetaNetX MNXR82287.
- ATP + GTP -> AMP + Guanosine 3-diphosphate 5-triphosphate + proton in the cytoplasm. GTP diphosphokinase (EC 2.7.6.5), encoded by HMPREF0649_RS08450 or HMPREF0649_RS00770 or WP_004340166.1. MetaNetX MNXR69192.
- Water + NMN -> hydrogenphosphate + N-Ribosylnicotinamide in the cytoplasm. 5-Nucleotidase (dTMP) (EC 3.1.3.35, 3.1.3.5, 3.1.3.89), encoded by HMPREF0649_RS05725 or WP_004342752.1 or HMPREF0649_RS02690 or HMPREF0649_RS05720. MetaNetX MNXR15016.

Genes: 575611.3.2382_2_5.peg, 575611.3.1161_6.peg, HMPREF0649_RS04925, HMPREF0649_RS06845, 575611.3.840_17_19.peg, HMPREF0649_RS08450, HMPREF0649_RS00770, WP_004340166.1, HMPREF0649_RS05725, WP_004342752.1, HMPREF0649_RS02690, HMPREF0649_RS05720, 575611.3.212_8.peg, 575611.3.1678_10.peg